1-deoxy-D-xylulose 5-phosphate biosynthesis in Edaphosphingomonas haloaromaticamans

Class: Metabolic intermediate biosynthesis. Proteins placed by automatic annotation (unreviewed entries).

Sub-pathway: 1-deoxy-D-xylulose 5-phosphate from D-glyceraldehyde 3-phosphate and pyruvate
Step 1 of 1: 1-deoxy-D-xylulose-5-phosphate synthase (EC 2.2.1.7). Genes: dxs_1 (BHE75_00933, A0A1S1HCB7), dxs_2 (BHE75_04164, A0A1S1HJW6), dxs_3 (BHE75_04165, A0A1S1HLL4)
  D-glyceraldehyde 3-phosphate + pyruvate + H(+) = 1-deoxy-D-xylulose 5-phosphate + CO2 [RHEA:12605]
